# Polyketide sugar unit biosynthesis - Ralstonia syzygii subsp. celebesensis
KEGG pathway rsg00523
Organism: Ralstonia syzygii subsp. celebesensis (Prokaryotes > Bacteria > Betaproteobacteria > Ralstonia)
Projected from a reference pathway through KEGG orthologs, so not all of it need apply to this organism.
Only part of this genome's gene assignments is listed here.
Class: Metabolism > Metabolism of terpenoids and polyketides

dTDP-L-Rha biosynthesis, Glc-1P => dTDP-L-Rha (module M00793, complete in this genome):
Step 1: D-Glucose 1-phosphate => dTDP-glucose. dTTP + D-Glucose 1-phosphate <=> Diphosphate + dTDP-glucose (R02328, EC 2.7.7.24). Catalysed by glucose-1-phosphate thymidylyltransferase: rfbA (JK151_01170).
Step 2: dTDP-glucose => dTDP-4-oxo-6-deoxy-D-glucose. dTDP-glucose <=> dTDP-4-oxo-6-deoxy-D-glucose + H2O (R06513, EC 4.2.1.46). Catalysed by dTDP-glucose 4,6-dehydratase: rfbB (JK151_01160).
Step 3: dTDP-4-oxo-6-deoxy-D-glucose <=> dTDP-4-dehydro-beta-L-rhamnose (R06514, EC 5.1.3.13). Catalysed by dTDP-4-dehydrorhamnose 3,5-epimerase: rfbC (JK151_01175).
Step 4: dTDP-4-dehydro-beta-L-rhamnose => dTDP-L-rhamnose. dTDP-L-rhamnose + NADP+ <=> dTDP-4-dehydro-beta-L-rhamnose + NADPH + H+ (R02777, EC 1.1.1.133). Catalysed by dTDP-4-dehydrorhamnose reductase: rfbD (JK151_01165).

Modules complete in this genome:
dTDP-L-Rha biosynthesis, Glc-1P => dTDP-L-Rha (M00793)
